L-threonine biosynthesis in Sanguibacteroides justesenii

Class: Amino-acid biosynthesis. Proteins placed by automatic annotation (unreviewed entries).

Sub-pathway: L-threonine from L-aspartate
Step 1 of 5: aspartate kinase (EC 2.7.2.4). Genes: BA92_09105 (A0A0C3NE23)
  L-aspartate + ATP = 4-phospho-L-aspartate + ADP [RHEA:23776]
Step 2 of 5: aspartate-semialdehyde dehydrogenase (EC 1.2.1.11). Genes: asd (BA92_08720, A0A0C3R4E3)
  L-aspartate 4-semialdehyde + phosphate + NADP(+) = 4-phospho-L-aspartate + NADPH + H(+) [RHEA:24284]
